Fatty acid biosynthesis in Kribbella rubisoli

Class: Lipid metabolism. Proteins placed by automatic annotation (unreviewed entries).

Member: beta-ketoacyl-[acyl-carrier-protein] synthase III (EC 2.3.1.180). Genes: fabH (EV645_5650, A0A4Q7WQ67), fabH (EV645_2087, A0A4Q7X9P7)
  malonyl-[ACP] + acetyl-CoA + H(+) = 3-oxobutanoyl-[ACP] + CO2 + CoA [RHEA:12080]
Member: 3-oxoacyl-[acyl-carrier-protein] reductase (EC 1.1.1.100). Genes: EV645_8155 (A0A4Q7VXN4)
  a (3R)-hydroxyacyl-[ACP] + NADP(+) = a 3-oxoacyl-[ACP] + NADPH + H(+) [RHEA:17397]
Member: beta-ketoacyl-[acyl-carrier-protein] synthase I (EC 2.3.1.41); beta-ketoacyl-[acyl-carrier-protein] synthase II (EC 2.3.1.179). Genes: EV645_5652 (A0A4Q7WR87)
  a fatty acyl-[ACP] + malonyl-[ACP] + H(+) = a 3-oxoacyl-[ACP] + holo-[ACP] + CO2 [RHEA:22836]
  (9Z)-hexadecenoyl-[ACP] + malonyl-[ACP] + H(+) = 3-oxo-(11Z)-octadecenoyl-[ACP] + holo-[ACP] + CO2 [RHEA:55040]
Other members. Genes: acpP (EV645_5651, A0A4Q7WQ55)
